Folate Metabolism in Pontibacter actiniarum DSM 19842
Subsystem of EMBL GEMs Pontibacter actiniarum DSM 19842, a genome-scale metabolic model of Pontibacter actiniarum DSM 19842. It holds 10 reactions and 9 genes.
The model file names no subsystems; reactions are grouped by the subsystem or pathway that their identifiers have in BiGG, VMH, KEGG or MetaCyc, so a group may be only a fragment of its pathway.

1. Dihydrofolate reductase (DHFOR2)
   7,8-Dihydrofolate + NADP+ <-> NADPH + Folate  (cytosol)
   Genes: WP_025607140.1

2. Formate-tetrahydrofolate ligase (FTHFLi), EC 6.3.4.3
   ATP + Formate + 5,6,7,8-Tetrahydrofolate -> 10-Formyltetrahydrofolate + ADP + Phosphate  (cytosol)
   Genes: WP_025605865.1

3. Methenyltetrahydrofolate cyclohydrolase (MTHFC), EC 3.5.4.9
   H2O + 5,10-Methenyltetrahydrofolate <-> 10-Formyltetrahydrofolate + H+  (cytosol)
   Genes: WP_025605865.1

4. Glycolaldehyde dehydrogenase (GCALDD), EC 1.2.1.21
   Glycolaldehyde + H2O + NAD+ -> Glycolate + 2 H+ + NADH  (cytosol)
   Genes: WP_025606568.1 or WP_025607902.1

5. 2-amino-4-hydroxy-6-hydroxymethyldihydropteridine diphosphokinase (HPPK)
   ATP + 2 Amino 4 hydroxy 6 hydroxymethyl 7 8 dihydropteridine -> AMP + H+ + 2 Amino 4 hydroxy 6 hydroxymethyl 7 8 dihydropteridine diphosphate  (cytosol)
   Genes: WP_025607057.1

6. Dihydropteroate synthase (FOLD3), EC 2.5.1.15
   4-Aminobenzoate + 2 Amino 4 hydroxy 6 hydroxymethyl 7 8 dihydropteridine diphosphate -> Dihydropteroate + Diphosphate  (cytosol)
   Genes: WP_025608402.1

7. Methylenetetrahydrofolate dehydrogenase (NADP) (MTHFD), EC 1.5.1.5
   5,10-Methylenetetrahydrofolate + NADP+ <-> 5,10-Methenyltetrahydrofolate + NADPH  (cytosol)
   Genes: WP_025605865.1

8. Tetrahydrofolate aminomethyltransferase (THFAT), EC 2.1.2.10
   H2O + 5,10-Methenyltetrahydrofolate -> 5-Formyltetrahydrofolate + H+  (cytosol)
   Genes: WP_025608611.1

9. Aminomethyltransferase (FOMETRi), EC 2.1.2.10
   5-Formyltetrahydrofolate + H+ -> H2O + 5,10-Methenyltetrahydrofolate  (cytosol)
   Genes: WP_025608382.1

10. 5 10 methylenetetrahydrofolatereductase  NADPH (MTHFR3), EC 1.5.1.20
   2 H+ + 5,10-Methylenetetrahydrofolate + NADPH -> 5-Methyltetrahydrofolate + NADP+  (cytosol)
   Genes: WP_025608559.1

Genes: WP_025607140.1, WP_025608402.1, WP_025608382.1, WP_025605865.1, WP_025606568.1, WP_025607902.1, WP_025607057.1, WP_025608559.1, WP_025608611.1